A KEGG organism pathway
Organism: Polynucleobacter ibericus (Prokaryotes > Bacteria > Betaproteobacteria > Polynucleobacter)
Projected from a reference pathway through KEGG orthologs, so not all of it need apply to this organism.

Genes:
  AOC20_05125: NADH-quinone oxidoreductase subunit
  AOC20_05120: NADH-quinone oxidoreductase subunit
  AOC20_05115: NADH-quinone oxidoreductase subunit

This pathway is Oxidative phosphorylation - Polynucleobacter ibericus.
KEGG pathway piu00190
Class: Metabolism > Energy metabolism

Modules complete in this genome:
  Cytochrome c oxidase, cbb3-type (M00156)
  NADH:quinone oxidoreductase, prokaryotes (M00144)
  Succinate dehydrogenase, prokaryotes (M00149)
  Cytochrome bc1 complex respiratory unit (M00151)
  Cytochrome c oxidase, prokaryotes (M00155)
  F-type ATPase, prokaryotes and chloroplasts (M00157)
